# Coenzyme metabolism > iron-sulfur cluster assembly machinery > mitochondrial ISC system > assembly phase

Organism: Oryza alta
Source: MapMan bin assignment (PLAZA 5.0)

Coenzyme metabolism > iron-sulfur cluster assembly machinery > mitochondrial ISC system > assembly phase > cysteine desulfurase (NFS1) (2):
GWHGAZTO050891, GWHGAZTO097327

Coenzyme metabolism > iron-sulfur cluster assembly machinery > mitochondrial ISC system > assembly phase > scaffold protein (ISU) (5):
- GWHGAZTO056571
- GWHGAZTO036233
- GWHGAZTO022714
- GWHGAZTO004242
- GWHGAZTO085156

Coenzyme metabolism > iron-sulfur cluster assembly machinery > mitochondrial ISC system > assembly phase > frataxin (2):
GWHGAZTO055055, GWHGAZTO057733

Coenzyme metabolism > iron-sulfur cluster assembly machinery > mitochondrial ISC system > assembly phase > assembly factor (ISD11) (4):
GWHGAZTO008465, GWHGAZTO023174, GWHGAZTO060806, GWHGAZTO068513

Coenzyme metabolism > iron-sulfur cluster assembly machinery > mitochondrial ISC system > assembly phase > adrenodoxin (4):
GWHGAZTO037328, GWHGAZTO051539, GWHGAZTO086194, GWHGAZTO097961

Coenzyme metabolism > iron-sulfur cluster assembly machinery > mitochondrial ISC system > assembly phase > adrenodoxin oxidoreductase (2):
- GWHGAZTO069353
- GWHGAZTO017689

Identifier: 7.11.2.1
Parent bin: Coenzyme metabolism > iron-sulfur cluster assembly machinery > mitochondrial ISC system
Child terms with annotated genes: Coenzyme metabolism > iron-sulfur cluster assembly machinery > mitochondrial ISC system > assembly phase > cysteine desulfurase (NFS1) (2); Coenzyme metabolism > iron-sulfur cluster assembly machinery > mitochondrial ISC system > assembly phase > scaffold protein (ISU) (5); Coenzyme metabolism > iron-sulfur cluster assembly machinery > mitochondrial ISC system > assembly phase > frataxin (2); Coenzyme metabolism > iron-sulfur cluster assembly machinery > mitochondrial ISC system > assembly phase > assembly factor (ISD11) (4); Coenzyme metabolism > iron-sulfur cluster assembly machinery > mitochondrial ISC system > assembly phase > adrenodoxin (4); Coenzyme metabolism > iron-sulfur cluster assembly machinery > mitochondrial ISC system > assembly phase > adrenodoxin oxidoreductase (2)
